L-methionine biosynthesis via de novo pathway in Aliiroseovarius sediminilitoris

Class: Amino-acid biosynthesis. Proteins placed by automatic annotation (unreviewed entries).

Sub-pathway: L-homocysteine from O-succinyl-L-homoserine
Step 1 of 1. Genes: metZ (SAMN05444851_2744, A0A1I0QQ93)
  O-succinyl-L-homoserine + hydrogen sulfide = L-homocysteine + succinate [RHEA:27826]

Sub-pathway: L-homoserine from L-aspartate
Step 1 of 3: aspartate kinase (EC 2.7.2.4). Genes: SAMN05444851_2411 (A0A1I0QBT0)
  L-aspartate + ATP = 4-phospho-L-aspartate + ADP [RHEA:23776]
Step 2 of 3: aspartate-semialdehyde dehydrogenase (EC 1.2.1.11). Genes: asd (SAMN05444851_2947, A0A1I0QUN7)
  L-aspartate 4-semialdehyde + phosphate + NADP(+) = 4-phospho-L-aspartate + NADPH + H(+) [RHEA:24284]

Sub-pathway: O-acetyl-L-homoserine from L-homoserine
Step 1 of 1: homoserine O-acetyltransferase (EC 2.3.1.31). Genes: metAA (SAMN05444851_1869, A0A1I0PT28)
  L-homoserine + acetyl-CoA = O-acetyl-L-homoserine + CoA [RHEA:13701]

Not placed at a step:
Other members. Genes: SAMN05444851_1469 (A0A1I0PA05)
